EMBL GEMs Desulfotomaculum copahuensis LMa1: 4 hydroxyphenylacetate catabolism
Organism: Desulfotomaculum copahuensis LMa1
3 reactions and 2 genes.
The model file names no subsystems; reactions are grouped by the subsystem or pathway that their identifiers have in BiGG, VMH, KEGG or MetaCyc, so a group may be only a fragment of its pathway.

1. 5 carboxymethyl 2 hydroxymuconate delta isomerase (CMHMI), EC 5.3.3.10
   5-Carboxymethyl-2-hydroxymuconate => 5-Carboxy-2-oxohept-3-enedioate  (cytosol)

2. 5 carboxy 2 oxohept 3 enedioate decarboxylation (OPTCCL)
   H+ + 5-Carboxy-2-oxohept-3-enedioate => CO2 + 2-Hydroxyhepta-2-4-dienedioate  (cytosol)
   Genes: WP_066666832.1

3. 3 4 dihydroxyphenylacetate 2 3 dioxygenase (DHPDO), EC 1.13.11.15
   O2 + 3-4-Dihydroxyphenylacetate => H+ + 2-Hydroxy-5-carboxymethylmuconate-Semialdehyde  (cytosol)
   Genes: WP_066669541.1